L-lysine degradation via saccharopine pathway in Bradyrhizobium rifense

Class: Amino-acid degradation. Proteins placed by automatic annotation (unreviewed entries).

Sub-pathway: glutaryl-CoA from L-lysine
Step 6 of 6: dihydrolipoyllysine-residue succinyltransferase (EC 2.3.1.61). Genes: odhB (FXB40_43890, A0A5D3K6G7)
  N(6)-[(R)-dihydrolipoyl]-L-lysyl-[protein] + succinyl-CoA = N(6)-[(R)-S(8)-succinyldihydrolipoyl]-L-lysyl-[protein] + CoA [RHEA:15213]
